Photosynthesis > photophosphorylation > photosystem I > PS-I complex > component PsaM
Cyanidioschyzon merolae, MapMan bin assignment (Mercator4 X4, Ensembl Plants 39)

Identifier: 1.1.4.2.13
Parent bin: Photosynthesis > photophosphorylation > photosystem I > PS-I complex

Genes assigned to this bin (1):
- psaM (photosystem I reaction center subunit M)
